Two-component system - Roseibium algicola
KEGG pathway lagg02020
Organism: Roseibium algicola (Prokaryotes > Bacteria > Alphaproteobacteria > Roseibium)
The steps and any description are KEGG's general ones. This genome's genes are matched to them by orthology.
Class: Environmental Information Processing > Signal transduction

Two-component signal transduction systems enable bacteria to sense, respond, and adapt to changes in their environment or in their intracellular state. Each two-component system consists of a sensor protein-histidine kinase (HK) and a response regulator (RR). In the prototypical two-component pathway, the sensor HK phosphorylates its own conserved His residue in response to a signal(s) in the environment. Subsequently, the phosphoryl group of HK is transferred onto a specific Asp residue on the RR. The activated RR can then effect changes in cellular physiology, often by regulating gene expression. Two-component pathways thus often enable cells to sense and respond to stimuli by inducing changes in transcription.

Interactions and regulation (reference wiring, genes placed by orthology):
Key: -> activation, -| inhibition, => induced expression, =| repressed expression, --- binding, -+- dissociation, ..> indirect effect, -/- lost interaction, ... state change.
Orthophosphate is linked to B0E33_05400 [phoR] (relation type not given)
B0E33_05400 [phoR] -> B0E33_05365 [phoB]/B0E33_25285 [phoB] (phosphorylation)
B0E33_05365 [phoB]/B0E33_25285 [phoB] => B0E33_16900 [ALP]
Potassium cation is linked to B0E33_19520 [envZ] (relation type not given)
B0E33_19520 [envZ] -> B0E33_14655 [ompR]/B0E33_19525 [ompR] (phosphorylation)
Orthophosphate is linked to B0E33_28630 [senX3] (relation type not given)
B0E33_17635 [tctE] -> B0E33_17630 [tctD] (phosphorylation)
B0E33_17630 [tctD] => B0E33_15605 [tctA] group (B0E33_15605 [tctA], B0E33_17615 [tctA], B0E33_18300 [tctA], B0E33_20360 [tctA]); B0E33_04765 [tctB]/B0E33_17620 [tctB]/B0E33_18295 [tctB]; B0E33_04770 [tctC] group (B0E33_04770 [tctC], B0E33_17625 [tctC], B0E33_18290 [tctC], B0E33_20355 [tctC])
B0E33_11965 [glnD] -> B0E33_25395 [glnB]
B0E33_25395 [glnB] -> B0E33_26260 [glnL]
B0E33_26260 [glnL] -> B0E33_26265 [glnG] (phosphorylation)
B0E33_26265 [glnG] => B0E33_07230 [glnA] group (B0E33_07230 [glnA], B0E33_07240 [glnA], B0E33_17415 [glnA], B0E33_25390 [glnA])
Nitrogen is linked to B0E33_26260 [glnL] and B0E33_26270 [ntrY] (relation type not given)
B0E33_26270 [ntrY] -> B0E33_26275 [ntrX] (phosphorylation)
B0E33_18370 [pgtC] -> B0E33_18365 [pgtB]
B0E33_18365 [pgtB] -> B0E33_18360 [pgtA] (phosphorylation)
Succinate/(S)-Malate/L-Aspartate is linked to B0E33_06915 [dctB]/B0E33_11675 [dctB] (relation type not given)
B0E33_06915 [dctB]/B0E33_11675 [dctB] -> B0E33_06910 [dctD]/B0E33_11670 [dctD] (phosphorylation)
B0E33_08910 [chvG] -> B0E33_08915 [chvI] (phosphorylation)
the complex of B0E33_16560 [cheA] + B0E33_01000 [mcp] group (B0E33_01000 [mcp], B0E33_03495 [mcp], B0E33_03540 [mcp], B0E33_05255 [mcp], B0E33_08035 [mcp], B0E33_08190 [mcp], B0E33_12090 [mcp], B0E33_12835 [mcp], B0E33_13555 [mcp], B0E33_14005 [mcp], B0E33_14315 [mcp], B0E33_14325 [mcp], B0E33_14830 [mcp], B0E33_16415 [mcp], B0E33_19270 [mcp], B0E33_21050 [mcp], B0E33_21145 [mcp], B0E33_21750 [mcp], B0E33_24730 [mcp], B0E33_24895 [mcp], B0E33_25730 [mcp], B0E33_26350 [mcp], B0E33_27395 [mcp], B0E33_30785 [mcp]) + B0E33_16565 [cheW] -> B0E33_00950 [cheY] group (B0E33_00950 [cheY], B0E33_04975 [cheY], B0E33_06570 [cheY], B0E33_16570 [cheY]); B0E33_16575 [cheB] (phosphorylation)
B0E33_16575 [cheB] -| B0E33_01000 [mcp] group (demethylation)
B0E33_16580 [cheR] -> B0E33_01000 [mcp] group (methylation)
B0E33_23810 [divJ] -> B0E33_00255 [divK] (phosphorylation)
B0E33_00255 [divK] -> B0E33_03015 [pleC]/B0E33_28270 [pleC]
B0E33_00255 [divK] -| B0E33_22380 [cckA] (indirect effect)
B0E33_22380 [cckA] -> B0E33_16555 [chpT] (phosphorylation)
B0E33_16555 [chpT] -| B0E33_16080 [cpdR] (phosphorylation)
B0E33_16555 [chpT] -> B0E33_16595 [ctrA] (phosphorylation)
Oxygen is linked to B0E33_05075 [fixL] (relation type not given)
B0E33_21460 [rpfG] ..> B0E33_04520 [rpoN]
B0E33_12075 [regB] -> B0E33_12080 [regA] (phosphorylation)
B0E33_12080 [regA] => B0E33_06810 [CYC]/B0E33_09290 [CYC]/B0E33_17520 [CYC]; B0E33_19290 [UQCRFS1]; B0E33_19295 [fbcH]; B0E33_19300 [CYC1]/B0E33_19295 [fbcH]

Genes:
B0E33_05400: two-component sensor histidine kinase [K07636; EC 2.7.13.3]
B0E33_05365: DNA-binding response regulator [K07657]
B0E33_25285: response regulator [K07657]
B0E33_16900: alkaline phosphatase [K01077; EC 3.1.3.1]
B0E33_14140: alkaline phosphatase [K01113; EC 3.1.3.1]
[EC:3.1.3.1]
B0E33_28630: hypothetical protein [K07768; EC 2.7.13.3]
B0E33_05390: phosphonate ABC transporter substrate-binding protein [K02040]
B0E33_05395: phosphate ABC transporter substrate-binding protein [K02040]
B0E33_11085: phosphate ABC transporter substrate-binding protein [K02040]
B0E33_19520: two-component sensor histidine kinase [K07638; EC 2.7.13.3]
B0E33_14655: DNA-binding response regulator [K07659]
B0E33_19525: DNA-binding response regulator [K07659]
B0E33_03040: serine protease [K04771; EC 3.4.21.107]
B0E33_21415: serine protease [K04771; EC 3.4.21.107]
B0E33_30035: cation transporter [K07810]
B0E33_30025: efflux transporter periplasmic adaptor subunit [K07798]
B0E33_30030: cation transporter [K07787]
B0E33_22210: ABC transporter substrate-binding protein [K02406]
B0E33_22215: ABC transporter substrate-binding protein [K02406]
B0E33_22220: ABC transporter substrate-binding protein [K02406]
B0E33_25845: flagellin [K02406]
B0E33_15995: flagellar motor protein PomA [K02556]
B0E33_25985: flagellar motor stator protein MotA [K02556]
B0E33_17635: sensor histidine kinase [K07649; EC 2.7.13.3]
B0E33_17630: DNA-binding response regulator [K07774]
B0E33_15605: hypothetical protein [K07793]
B0E33_17615: tripartite tricarboxylate transporter TctA [K07793]
B0E33_18300: hypothetical protein [K07793]
B0E33_20360: C4-dicarboxylate ABC transporter permease [K07793]
B0E33_04765: hypothetical protein [K07794]
B0E33_17620: hypothetical protein [K07794]
B0E33_18295: hypothetical protein [K07794]
B0E33_04770: receptor [K07795]
B0E33_17625: C4-dicarboxylate ABC transporter substrate-binding protein [K07795]
B0E33_18290: transporter [K07795]
B0E33_20355: C4-dicarboxylate ABC transporter substrate-binding protein [K07795]
B0E33_01220: heme [K02259; EC 1.17.99.9]
B0E33_05685: chromosomal replication initiation protein DnaA [K02313]
B0E33_09710: chromosomal replication initiation protein DnaA [K02313]
B0E33_08910: histidine kinase [K14980; EC 2.7.13.3]
B0E33_08915: DNA-binding response regulator [K14981]
B0E33_12745: CoA ester lyase [K01644; EC 4.1.3.34]
B0E33_22420: CoA ester lyase [K01644; EC 4.1.3.34]
B0E33_29815: fatty acid desaturase [K10255; EC 1.14.19.23, 1.14.19.45]
B0E33_07830: pilus assembly protein [K02651]
B0E33_14890: hypothetical protein [K02651]
B0E33_07820: Flp pilus assembly protein CpaB [K02279]
B0E33_07815: pilus assembly protein [K02280]
B0E33_07805: CtpF protein [K02282]
B0E33_07800: protein kinase [K02283; EC 7.4.2.8]
B0E33_07795: pilus assembly protein [K12510]
B0E33_07790: type II secretion system protein [K12511]
B0E33_11965: [protein-PII] uridylyltransferase [K00990; EC 2.7.7.59]
B0E33_25395: transcriptional regulator [K04751]
B0E33_26260: two-component sensor histidine kinase [K07708; EC 2.7.13.3]
B0E33_26265: nitrogen regulation protein NR(I) [K07712]
B0E33_07230: glutamine synthetase [K01915; EC 6.3.1.2]
B0E33_07240: glutamine synthetase [K01915; EC 6.3.1.2]
B0E33_17415: glutamine synthetase [K01915; EC 6.3.1.2]
B0E33_25390: type I glutamate--ammonia ligase [K01915; EC 6.3.1.2]
B0E33_26270: PAS domain-containing sensor histidine kinase [K13598; EC 2.7.13.3]
B0E33_26275: sigma-54-dependent Fis family transcriptional regulator [K13599]
B0E33_21140: acetyl-CoA--acetoacetyl-CoA transferase subunit alpha [K01034; EC 2.8.3.8, 2.8.3.9]
B0E33_21135: succinyl-CoA--3-ketoacid-CoA transferase [K01035; EC 2.8.3.8, 2.8.3.9]
B0E33_05195: acetyl-CoA acetyltransferase [K00626; EC 2.3.1.9]
B0E33_07320: acetyl-CoA acetyltransferase [K00626; EC 2.3.1.9]
B0E33_09830: acetyl-CoA acetyltransferase [K00626; EC 2.3.1.9]
B0E33_11535: acetyl-CoA acetyltransferase [K00626; EC 2.3.1.9]
B0E33_13015: acetyl-CoA acetyltransferase [K00626; EC 2.3.1.9]
B0E33_29275: acetyl-CoA acetyltransferase [K00626; EC 2.3.1.9]
B0E33_18370: hypothetical protein [K08478]
B0E33_18365: hypothetical protein [K08475; EC 2.7.13.3]
B0E33_18360: hypothetical protein [K08476]
B0E33_06915: C4-dicarboxylate ABC transporter [K10125; EC 2.7.13.3]
B0E33_11675: two-component sensor histidine kinase [K10125; EC 2.7.13.3]
B0E33_06910: DNA-binding response regulator [K10126]
B0E33_11670: Fis family transcriptional regulator [K10126]
B0E33_04520: RNA polymerase sigma-54 factor [K03092]
B0E33_16580: chemotaxis protein CheR [K00575; EC 2.1.1.80]
B0E33_01000: chemotaxis protein [K03406]
B0E33_03495: hypothetical protein [K03406]
B0E33_03540: hypothetical protein [K03406]
B0E33_05255: hypothetical protein [K03406]
B0E33_08035: chemotaxis protein [K03406]
B0E33_08190: chemotaxis protein [K03406]
B0E33_12090: chemotaxis protein [K03406]
B0E33_12835: methyl-accepting chemotaxis protein [K03406]
B0E33_13555: chemotaxis protein [K03406]
B0E33_14005: methyl-accepting chemotaxis protein [K03406]
B0E33_14315: chemotaxis protein [K03406]
B0E33_14325: methyl-accepting chemotaxis protein [K03406]
B0E33_14830: methyl-accepting chemotaxis protein [K03406]
B0E33_16415: methyl-accepting chemotaxis protein [K03406]
B0E33_19270: methyl-accepting chemotaxis protein [K03406]
B0E33_21050: chemotaxis protein [K03406]
B0E33_21145: methyl-accepting chemotaxis protein [K03406]
B0E33_21750: chemotaxis protein [K03406]
B0E33_24730: methyl-accepting chemotaxis protein [K03406]
B0E33_24895: methyl-accepting chemotaxis protein [K03406]
B0E33_25730: hypothetical protein [K03406]
B0E33_26350: hypothetical protein [K03406]
B0E33_27395: chemotaxis protein [K03406]
B0E33_30785: hypothetical protein [K03406]
B0E33_16565: chemotaxis protein CheW [K03408]
B0E33_16560: hybrid sensor histidine kinase/response regulator [K03407; EC 2.7.13.3]
B0E33_00950: response regulator [K03413]
B0E33_04975: response regulator [K03413]
B0E33_06570: response regulator [K03413]
B0E33_16570: response regulator [K03413]
B0E33_16575: chemotaxis response regulator protein-glutamate methylesterase [K03412; EC 3.1.1.61, 3.5.1.44]
B0E33_03015: PAS domain-containing sensor histidine kinase [K07716; EC 2.7.13.3]
B0E33_28270: two-component sensor histidine kinase [K07716; EC 2.7.13.3]
B0E33_23810: hypothetical protein [K11357; EC 2.7.13.3]
B0E33_00255: response regulator [K11443]
B0E33_22380: hybrid sensor histidine kinase/response regulator [K13587; EC 2.7.13.3]
B0E33_16555: histidine phosphotransferase [K13588]
B0E33_16595: DNA-binding response regulator [K13584]
B0E33_16080: response regulator [K13589]
B0E33_02115: C4-dicarboxylate ABC transporter substrate-binding protein [K11688]
B0E33_02255: ABC transporter substrate-binding protein [K11688]
B0E33_03450: C4-dicarboxylate ABC transporter substrate-binding protein [K11688]
B0E33_03885: ABC transporter substrate-binding protein [K11688]
B0E33_04800: C4-dicarboxylate ABC transporter substrate-binding protein [K11688]
B0E33_05955: ABC transporter substrate-binding protein [K11688]
B0E33_06905: C4-dicarboxylate ABC transporter substrate-binding protein [K11688]
B0E33_06955: C4-dicarboxylate ABC transporter [K11688]
B0E33_07050: C4-dicarboxylate ABC transporter substrate-binding protein [K11688]
B0E33_08805: C4-dicarboxylate ABC transporter substrate-binding protein [K11688]
B0E33_09785: C4-dicarboxylate ABC transporter substrate-binding protein [K11688]
B0E33_09790: hypothetical protein [K11688]
B0E33_10390: C4-dicarboxylate ABC transporter substrate-binding protein [K11688]
B0E33_11655: C4-dicarboxylate ABC transporter [K11688]
B0E33_11750: C4-dicarboxylate ABC transporter [K11688]
B0E33_12405: C4-dicarboxylate ABC transporter substrate-binding protein [K11688]
B0E33_13505: C4-dicarboxylate ABC transporter substrate-binding protein [K11688]
B0E33_15115: C4-dicarboxylate ABC transporter substrate-binding protein [K11688]
B0E33_15440: TRAP transporter [K11688]
B0E33_15885: ABC transporter substrate-binding protein [K11688]
B0E33_17410: C4-dicarboxylate ABC transporter [K11688]
B0E33_17550: ABC transporter substrate-binding protein [K11688]
B0E33_17855: C4-dicarboxylate ABC transporter [K11688]
B0E33_17920: C4-dicarboxylate ABC transporter substrate-binding protein [K11688]
B0E33_18180: C4-dicarboxylate ABC transporter [K11688]
B0E33_18630: hypothetical protein [K11688]
B0E33_20195: C4-dicarboxylate ABC transporter substrate-binding protein [K11688]
B0E33_20235: C4-dicarboxylate ABC transporter substrate-binding protein [K11688]
B0E33_20390: ABC transporter substrate-binding protein [K11688]
B0E33_20690: C4-dicarboxylate ABC transporter substrate-binding protein [K11688]
B0E33_21070: C4-dicarboxylate ABC transporter substrate-binding protein [K11688]
B0E33_21960: ABC transporter substrate-binding protein [K11688]
B0E33_22060: ABC transporter substrate-binding protein [K11688]
B0E33_22940: C4-dicarboxylate ABC transporter [K11688]
B0E33_23630: ABC transporter substrate-binding protein [K11688]
B0E33_28365: ABC transporter substrate-binding protein [K11688]
B0E33_28475: TRAP-type C4-dicarboxylate transporter periplasmic component [K11688]
B0E33_28905: C4-dicarboxylate ABC transporter substrate-binding protein [K11688]
B0E33_30185: C4-dicarboxylate ABC transporter substrate-binding protein [K11688]
B0E33_02105: C4-dicarboxylate ABC transporter permease [K11689]
B0E33_02260: hypothetical protein [K11689]
B0E33_03455: C4-dicarboxylate ABC transporter permease [K11689]
B0E33_03890: C4-dicarboxylate ABC transporter permease [K11689]
B0E33_04795: TRAP transporter small permease protein [K11689]
B0E33_05950: C4-dicarboxylate ABC transporter substrate-binding protein [K11689]
B0E33_06900: C4-dicarboxylate ABC transporter substrate-binding protein [K11689]
B0E33_06945: C4-dicarboxylate ABC transporter permease [K11689]
B0E33_07055: TRAP transporter small permease protein [K11689]
B0E33_08815: C4-dicarboxylate ABC transporter permease [K11689]
B0E33_09780: hypothetical protein [K11689]
B0E33_10395: hypothetical protein [K11689]
B0E33_11650: C4-dicarboxylate ABC transporter [K11689]
B0E33_12410: C4-dicarboxylate ABC transporter substrate-binding protein [K11689]
B0E33_13500: TRAP transporter small permease protein [K11689]
B0E33_15110: C4-dicarboxylate ABC transporter permease [K11689]
B0E33_15435: C4-dicarboxylate ABC transporter permease [K11689]
B0E33_17400: C4-dicarboxylate ABC transporter [K11689]
B0E33_17545: C4-dicarboxylate ABC transporter permease [K11689]
B0E33_17860: C4-dicarboxylate ABC transporter permease [K11689]
B0E33_17925: C4-dicarboxylate ABC transporter permease [K11689]
B0E33_18175: TRAP transporter small permease protein [K11689]
B0E33_18620: hypothetical protein [K11689]
B0E33_20200: C4-dicarboxylate ABC transporter permease [K11689]
B0E33_20230: C4-dicarboxylate ABC transporter substrate-binding protein [K11689]
B0E33_20385: hypothetical protein [K11689]
B0E33_20695: C4-dicarboxylate ABC transporter permease [K11689]
B0E33_21075: C4-dicarboxylate ABC transporter permease [K11689]
B0E33_22055: TRAP transporter [K11689]
B0E33_22945: C4-dicarboxylate ABC transporter substrate-binding protein [K11689]
B0E33_23625: small integral membrane transport protein [K11689]
B0E33_28375: C4-dicarboxylate ABC transporter permease [K11689]
B0E33_28470: C4-dicarboxylate ABC transporter permease [K11689]
B0E33_28910: C4-dicarboxylate ABC transporter permease [K11689]
B0E33_30190: C4-dicarboxylate ABC transporter permease [K11689]
B0E33_02110: ABC transporter permease [K11690]
B0E33_02265: ABC transporter permease [K11690]
B0E33_03460: C4-dicarboxylate ABC transporter permease [K11690]
B0E33_03895: C4-dicarboxylate ABC transporter [K11690]
B0E33_04790: C4-dicarboxylate ABC transporter permease [K11690]
B0E33_05945: C4-dicarboxylate ABC transporter [K11690]
B0E33_06895: C4-dicarboxylate ABC transporter permease [K11690]
B0E33_06950: C4-dicarboxylate ABC transporter permease [K11690]
B0E33_07060: C4-dicarboxylate ABC transporter permease [K11690]
B0E33_08810: C4-dicarboxylate ABC transporter permease [K11690]
B0E33_09775: C4-dicarboxylate ABC transporter permease [K11690]
B0E33_10400: C4-dicarboxylate ABC transporter permease [K11690]
B0E33_11645: C4-dicarboxylate ABC transporter [K11690]
B0E33_12415: C4-dicarboxylate ABC transporter permease [K11690]
B0E33_13495: TRAP dicarboxylate transporter subunit DctM [K11690]
B0E33_15105: C4-dicarboxylate ABC transporter permease [K11690]
B0E33_15430: hypothetical protein [K11690]
B0E33_17405: C4-dicarboxylate ABC transporter [K11690]
B0E33_17540: tripartite transporter [K11690]
B0E33_17865: C4-dicarboxylate ABC transporter permease [K11690]
B0E33_17930: hypothetical protein [K11690]
B0E33_18170: C4-dicarboxylate ABC transporter permease [K11690]
B0E33_18625: C4-dicarboxylate ABC transporter [K11690]
B0E33_20205: C4-dicarboxylate ABC transporter permease [K11690]
B0E33_20225: C4-dicarboxylate ABC transporter permease [K11690]
B0E33_20380: C4-dicarboxylate ABC transporter permease [K11690]
B0E33_20700: C4-dicarboxylate ABC transporter permease [K11690]
B0E33_21080: C4-dicarboxylate ABC transporter permease [K11690]
B0E33_22050: C4-dicarboxylate ABC transporter permease [K11690]
B0E33_22950: C4-dicarboxylate ABC transporter permease [K11690]
B0E33_23620: TRAP dicarboxylate transporter subunit DctM [K11690]
B0E33_28370: tripartite transporter [K11690]
B0E33_28465: C4-dicarboxylate ABC transporter permease [K11690]
B0E33_28915: C4-dicarboxylate ABC transporter permease [K11690]
B0E33_30195: C4-dicarboxylate ABC transporter permease [K11690]
B0E33_05075: PAS domain-containing sensor histidine kinase [K14986; EC 2.7.13.3]
B0E33_05060: transcriptional regulator [K15861]
B0E33_19150: sigma-54-dependent Fis family transcriptional regulator [K10943]
artP (B0E33_18690): arginine transporter ATP-binding subunit [K10004; EC 7.4.2.1]
B0E33_18685: amino acid ABC transporter permease [K10002]
B0E33_18680: glutamate ABC transporter permease [K10003]
B0E33_18675: amino acid ABC transporter substrate-binding protein [K10001]
B0E33_21460: histidine kinase [K13815]
B0E33_06720: cyclic nucleotide-binding protein [K10914]
B0E33_07495: hypothetical protein [K10914]
B0E33_09175: glutaminase [K01425; EC 3.5.1.2]
B0E33_12075: two-component sensor histidine kinase [K15011; EC 2.7.13.3]
B0E33_12080: two-component system response regulator [K15012]
B0E33_19290: ubiquinol-cytochrome c reductase iron-sulfur subunit [K00411; EC 7.1.1.8]
B0E33_19295: cytochrome b [K00410, K00412]
B0E33_19300: cytochrome c1 [K00413]
B0E33_06810: cytochrome c family protein [K08738]
B0E33_09290: cytochrome c family protein [K08738]
B0E33_17520: cytochrome [K08738]

Compounds on the reference map, across all species:
Oxygen; Orthophosphate; L-Glutamate; D-Glucose; Manganese; Oxaloacetate; Zinc cation; Succinate; L-Aspartate; L-Glutamine; Copper; Nitrite; D-Glucose 6-phosphate; Fumarate; (S)-Malate; Citrate; Acetoacetate; CO; Potassium cation; Nitrate; Hydrogen; Nickel; Magnesium cation; Ubiquinone; Nitric oxide; L-Noradrenaline; Nitrogen; L-Adrenaline; Menaquinone; L-Fucose; Trimethylamine N-oxide; Bacitracin; Tetrathionate; (3R)-3-Hydroxydodecanoyl-[acyl-carrier protein]; 2-Demethylmenaquinone; Fe-enterobactin; Vancomycin; Lead; Polymyxin B; N-(3-(S)-Hydroxybutyryl)homoserine lactone; 3-Hydroxy-palmitic acid methyl ester; Ramoplanin A2; Colistin sulfate; Fe3+; AI-2; 3',5'-Cyclic diGMP; CAI-1; 12-Methyltetradecanoic acid; cis-11-Methyl-2-dodecenoic acid; AIP-1; CSP; AIP-2; AIP-3; AIP-4; AgrD1 peptide

Related pathways:
Oxidative phosphorylation; Peptidoglycan biosynthesis; Nitrogen metabolism; Bacterial chemotaxis; Flagellar assembly; Bacterial secretion system
